5-phospho-alpha-D-ribose 1-diphosphate biosynthesis in Edwardsiella tarda FL6-60

Class: Metabolic intermediate biosynthesis. Proteins placed by automatic annotation (unreviewed entries).

Sub-pathway: 5-phospho-alpha-D-ribose 1-diphosphate from D-ribose 5-phosphate (route I)
Step 1 of 1: ribose-phosphate diphosphokinase (EC 2.7.6.1). Genes: prs (ETAF_1298, A0A0H3DPU0)
  D-ribose 5-phosphate + ATP = 5-phospho-alpha-D-ribose 1-diphosphate + AMP + H(+) [RHEA:15609]

Not placed at a step:
Member: phosphopentomutase (EC 5.4.2.7). Genes: deoB (ETAF_0439, A0A0H3DML5)
  2-deoxy-alpha-D-ribose 1-phosphate = 2-deoxy-D-ribose 5-phosphate [RHEA:27658]
  alpha-D-ribose 1-phosphate = D-ribose 5-phosphate [RHEA:18793]
